# Mitophagy - animal - Chlamydotis macqueenii (Macqueen's bustard)
KEGG pathway cmac04137
Organism: Chlamydotis macqueenii (Macqueen's bustard) (Eukaryotes > Animals > Birds > other Neoaves)
Projected from a reference pathway through KEGG orthologs, so not all of it need apply to this organism.
Class: Cellular Processes > Transport and catabolism

Interactions and regulation (reference wiring, genes placed by orthology):
- AMFR activates the complex of RPS27A/UBB + MFN1 group (MFN1, MFN2, RHOT1, TOMM70) by ubiquitination.
- SMURF2/SMURF1 activates the complex of RPS27A/UBB + MFN1 group by ubiquitination.
- TRAF2 activates the complex of RPS27A/UBB + MFN1 group by ubiquitination.
- MARCHF5 activates the complex of RPS27A/UBB + MFN1 group by ubiquitination.
- 104487515 [AMBRA1] activates PINK1.
- PINK1 activates BCL2L1 by phosphorylation.
- BCL2L1 inhibits PGAM5.
- PGAM5 inhibits FUNDC1 by dephosphorylation.
- FUNDC1 binds GABARAPL1 group (GABARAPL1, GABARAPL2, MAP1LC3C, MAP1LC3B, MAP1LC3A, 104487397 [MAP1LC]).
- The complex of PINK1 + TOMM70 + TOMM20 activates SIAH1, ARIH1 and BECN1.
- ARIH1 activates the complex of RPS27A/UBB + MFN1 group by ubiquitination.
- SIAH1 activates the complex of RPS27A/UBB + MFN1 group by ubiquitination.
- MUL1 activates the complex of RPS27A/UBB + MFN1 group by ubiquitination.
- TBK1 activates SQSTM1, CALCOCO2 and OPTN by phosphorylation.
- CALCOCO2 binds GABARAPL1 group.
- SQSTM1 binds GABARAPL1 group.
- OPTN binds GABARAPL1 group.
- USP15 inhibits MFN1 group.
- MFN1 group binds TAX1BP1, SQSTM1, CALCOCO2, OPTN and NBR1.
- TAX1BP1 binds GABARAPL1 group.
- NBR1 binds GABARAPL1 group.
- USP30 inhibits MFN1 group.
- CSNK2A1/CSNK2A2 inhibits FUNDC1 by phosphorylation.
- ULK1 activates FUNDC1, BNIP3 and BNIP3L by phosphorylation.
- BNIP3L binds GABARAPL1 group.
- BNIP3 binds GABARAPL1 group.
- EIF2AK3 phosphorylates EIF2S1.
- EIF2S1 activates ATF4.
- HRAS group (HRAS, KRAS, NRAS, MRAS, RRAS2) indirectly activates HIF1A.
- HIF1A induces expression of BNIP3 and BNIP3L.
- MAPK9/MAPK10/MAPK8 activates JUN by phosphorylation.
- BCL2L13 binds GABARAPL1 group.
- MUL1 binds GABARAPL1 group.
- SAMM50 binds GABARAPL1 group.
- PHB2 binds GABARAPL1 group.
- NLRX1 binds GABARAPL1 group.
- MTX2/MTX1/MTX3 binds GABARAPL1 group.
- RABGEF1 activates RAB5A/RAB5C.
- The complex of MON1A + CCZ1 activates RAB7A/RAB7B.
- TBC1D15 activates RAB7A/RAB7B.

Genes:
- 104487515: LOW QUALITY PROTEIN: activating molecule in BECN1-regulated autophagy protein 1-like [K17985]
- PINK1 (104484405): serine/threonine-protein kinase PINK1, mitochondrial [K05688; EC 2.7.11.1]
- TOMM20 (104478380): mitochondrial import receptor subunit TOM20 homolog [K17770]
- TOMM70 (104484338): mitochondrial import receptor subunit TOM70 [K17768]
- MARCHF5 (104476420): E3 ubiquitin-protein ligase MARCH5 [K10660; EC 2.3.2.27]
- TRAF2 (104475837): TNF receptor-associated factor 2 [K03173; EC 2.3.2.27]
- SMURF2 (104483982): E3 ubiquitin-protein ligase SMURF2 [K04678; EC 2.3.2.26]
- SMURF1 (104479682): E3 ubiquitin-protein ligase SMURF1 [K04678; EC 2.3.2.26]
- AMFR (104484763): E3 ubiquitin-protein ligase AMFR [K10636; EC 2.3.2.36]
- MUL1 (104482230): mitochondrial ubiquitin ligase activator of NFKB 1 [K15688; EC 2.3.2.27]
- SIAH1 (104484843): E3 ubiquitin-protein ligase SIAH1 [K04506; EC 2.3.2.27]
- ARIH1 (104483244): E3 ubiquitin-protein ligase ARIH1 [K11968; EC 2.3.2.31]
- MFN1 (104473561): mitofusin-1 [K21356; EC 3.6.5.-]
- MFN2 (104479921): mitofusin-2 [K06030; EC 3.6.5.-]
- RHOT1 (104474130): mitochondrial Rho GTPase 1 isoform X1 [K07870; EC 3.6.5.-]
- RPS27A (104474217): ubiquitin-40S ribosomal protein S27a [K02977]
- UBB (104477660): polyubiquitin-B isoform X1 [K08770]
- TAX1BP1 (104476299): LOW QUALITY PROTEIN: tax1-binding protein 1 [K21347]
- SQSTM1 (104474385): sequestosome-1 [K14381]
- CALCOCO2 (104477647): calcium-binding and coiled-coil domain-containing protein 2 [K21348]
- OPTN (104480068): optineurin [K19946]
- NBR1 (104475632): next to BRCA1 gene 1 protein [K17987]
- TBK1 (104482554): serine/threonine-protein kinase TBK1 [K05410; EC 2.7.11.10]
- GABARAPL1 (104475044): gamma-aminobutyric acid receptor-associated protein-like 1 [K08341]
- GABARAPL2 (104476365): gamma-aminobutyric acid receptor-associated protein-like 2 [K08341]
- MAP1LC3C (104473202): microtubule-associated proteins 1A/1B light chain 3C-like [K10435]
- MAP1LC3B (104476333): microtubule-associated proteins 1A/1B light chain 3B [K10435]
- MAP1LC3A (104475051): microtubule-associated proteins 1A/1B light chain 3A [K10435]
- 104487397: uncharacterized protein LOC104487397 [K10435]
- BECN1 (104482873): beclin-1 [K08334]
- USP8 (104487758): ubiquitin carboxyl-terminal hydrolase 8 isoform X1 [K11839; EC 3.4.19.12]
- USP15 (104473910): ubiquitin carboxyl-terminal hydrolase 15 [K21343; EC 3.4.19.12]
- USP30 (104481004): ubiquitin carboxyl-terminal hydrolase 30 [K11851; EC 3.4.19.12]
- BCL2L1 (104480792): uncharacterized protein LOC104480792 [K04570]
- PGAM5 (104474815): serine/threonine-protein phosphatase PGAM5, mitochondrial [K15637; EC 3.1.3.16]
- CSNK2A1 (104484615): casein kinase II subunit alpha [K03097; EC 2.7.11.1]
- CSNK2A2 (104476514): casein kinase II subunit alpha' [K03097; EC 2.7.11.1]
- ULK1 (104477342): LOW QUALITY PROTEIN: serine/threonine-protein kinase ULK1 [K21357; EC 2.7.11.1]
- FUNDC1 (104485370): FUN14 domain-containing protein 1 [K17986]
- BNIP3 (104478895): BCL2/adenovirus E1B 19 kDa protein-interacting protein 3 [K15464]
- BNIP3L (104474764): BCL2/adenovirus E1B 19 kDa protein-interacting protein 3-like [K15465]
- BCL2L13 (104481488): bcl-2-like protein 13 [K15485]
- SAMM50 (104473914): sorting and assembly machinery component 50 homolog [K07277]
- PHB2 (104483843): prohibitin-2 [K17081]
- NLRX1 (104484805): NLR family member X1 [K12653]
- MTX2 (104479531): metaxin-2 [K17776]
- MTX1 (104484353): metaxin-1 [K17776]
- MTX3 (104473459): metaxin-3 [K17776]
- EIF2AK3 (104484752): eukaryotic translation initiation factor 2-alpha kinase 3 [K08860; EC 2.7.11.1]
- EIF2S1 (104473328): eukaryotic translation initiation factor 2 subunit 1 [K03237]
- ATF4 (104478786): cyclic AMP-dependent transcription factor ATF-4 [K04374]
- MAPK9 (104483661): mitogen-activated protein kinase 9 isoform X1 [K04440; EC 2.7.11.24]
- MAPK10 (104476736): mitogen-activated protein kinase 10 [K04440; EC 2.7.11.24]
- MAPK8 (104482156): mitogen-activated protein kinase 8 isoform X1 [K04440; EC 2.7.11.24]
- JUN (104478878): LOW QUALITY PROTEIN: transcription factor jun-D [K04448]
- HRAS (104487373): GTPase HRas [K02833]
- KRAS (104475393): GTPase KRas isoform X1 [K07827]
- NRAS (104480086): GTPase NRas [K07828]
- MRAS (104477878): ras-related protein M-Ras [K07831]
- RRAS2 (104485553): ras-related protein R-Ras2 [K07830]
- HIF1A (104476456): hypoxia-inducible factor 1-alpha [K08268]
- FOXO3 (104483153): forkhead box protein O3 [K09408]
- MITF (104477204): microphthalmia-associated transcription factor isoform X1 [K09455]
- RABGEF1 (104474599): rab5 GDP/GTP exchange factor isoform X1 [K20131]
- RAB5A (104483545): ras-related protein Rab-5A isoform X1 [K07887]
- RAB5C (104485796): ras-related protein Rab-5C isoform X1 [K07889]
- MON1A (104487245): vacuolar fusion protein MON1 homolog A [K20195]
- CCZ1 (104473769): vacuolar fusion protein CCZ1 homolog [K27045]
- RAB7A (104475869): ras-related protein Rab-7a [K07897; EC 3.6.5.2]
- RAB7B (104478352): ras-related protein Rab-7b [K07898]
- TBC1D15 (104474060): TBC1 domain family member 15 [K20168]
- ATG9A (104480761): autophagy-related protein 9A [K17907]
- VCP (104482205): transitional endoplasmic reticulum ATPase [K13525]
